Pathway: Aminoacyl-tRNA biosynthesis - Anopheles funestus (African malaria mosquito)
KEGG pathway afun00970
Organism: Anopheles funestus (African malaria mosquito) (Eukaryotes > Animals > Insects > Diptera)
The steps and any description are KEGG's general ones. This genome's genes are matched to them by orthology.
Class: Genetic Information Processing > Translation

[Reactions]
L-Tyrosine => L-Tyrosyl-tRNA(Tyr). ATP + L-Tyrosine + tRNA(Tyr) <=> AMP + Diphosphate + L-Tyrosyl-tRNA(Tyr) (R02918, EC 6.1.1.1). Catalysed by tyrosyl-tRNA synthetase: TyrRS (125765435), TyrRS-m (125774747).
L-Alanine => L-Alanyl-tRNA. ATP + L-Alanine + tRNA(Ala) <=> AMP + Diphosphate + L-Alanyl-tRNA (R03038, EC 6.1.1.7). Catalysed by alanyl-tRNA synthetase: AlaRS (125766018), AlaRS-m (125770336).
L-Arginine => L-Arginyl-tRNA(Arg). ATP + L-Arginine + tRNA(Arg) <=> AMP + Diphosphate + L-Arginyl-tRNA(Arg) (R03646, EC 6.1.1.19). Catalysed by arginyl-tRNA synthetase: ArgRS-m (125761382), ArgRS (125769892).
L-Asparagine => L-Asparaginyl-tRNA(Asn). ATP + L-Asparagine + tRNA(Asn) <=> AMP + Diphosphate + L-Asparaginyl-tRNA(Asn) (R03648, EC 6.1.1.22). Catalysed by asparaginyl-tRNA synthetase: AsnRS-m (125762033), AsnRS (125764702).
L-Asparaginyl-tRNA(Asn) => L-Aspartyl-tRNA(Asn). L-Asparaginyl-tRNA(Asn) + L-Glutamate + Orthophosphate + ADP <=> L-Aspartyl-tRNA(Asn) + L-Glutamine + ATP + H2O (R04212, EC 6.3.5.6). Catalysed by aspartyl-tRNA(Asn)/glutamyl-tRNA(Gln) amidotransferase subunit A: GatA (125765049); aspartyl-tRNA(Asn)/glutamyl-tRNA(Gln) amidotransferase subunit B: GatB (125760647); aspartyl-tRNA(Asn)/glutamyl-tRNA(Gln) amidotransferase subunit C: GatC (125766160).
L-Cysteine => L-Cysteinyl-tRNA(Cys). ATP + L-Cysteine + tRNA(Cys) <=> AMP + Diphosphate + L-Cysteinyl-tRNA(Cys) (R03650, EC 6.1.1.16). Catalysed by cysteinyl-tRNA synthetase: CysRS (125769793), CysRS-m (125770184).
L-Glutamine => Glutaminyl-tRNA. ATP + L-Glutamine + tRNA(Gln) <=> AMP + Diphosphate + Glutaminyl-tRNA (R03652, EC 6.1.1.18). Catalysed by glutaminyl-tRNA synthetase: GlnRS (125761867).
Glutaminyl-tRNA => L-Glutamyl-tRNA(Gln). Glutaminyl-tRNA + L-Glutamate + Orthophosphate + ADP <=> L-Glutamyl-tRNA(Gln) + L-Glutamine + ATP + H2O (R03905, EC 6.3.5.7). Catalysed by aspartyl-tRNA(Asn)/glutamyl-tRNA(Gln) amidotransferase subunit A: GatA; aspartyl-tRNA(Asn)/glutamyl-tRNA(Gln) amidotransferase subunit B: GatB; aspartyl-tRNA(Asn)/glutamyl-tRNA(Gln) amidotransferase subunit C: GatC.
Glycine => Glycyl-tRNA(Gly). ATP + Glycine + tRNA(Gly) <=> AMP + Diphosphate + Glycyl-tRNA(Gly) (R03654, EC 6.1.1.14). Catalysed by glycyl-tRNA synthetase: GlyRS (125763757).
L-Histidine => L-Histidyl-tRNA(His). ATP + L-Histidine + tRNA(His) <=> AMP + Diphosphate + L-Histidyl-tRNA(His) (R03655, EC 6.1.1.21). Catalysed by histidyl-tRNA synthetase: 125765844, HisRS (125767347).
L-Isoleucine => L-Isoleucyl-tRNA(Ile). ATP + L-Isoleucine + tRNA(Ile) <=> AMP + Diphosphate + L-Isoleucyl-tRNA(Ile) (R03656, EC 6.1.1.5). Catalysed by isoleucyl-tRNA synthetase: IleRS (125761331), IleRS-m (125762047).
L-Leucine => L-Leucyl-tRNA. ATP + L-Leucine + tRNA(Leu) <=> AMP + Diphosphate + L-Leucyl-tRNA (R03657, EC 6.1.1.4). Catalysed by leucyl-tRNA synthetase: LeuRS-m (125766401), LeuRS (125775157).
L-Lysine => L-Lysyl-tRNA. ATP + L-Lysine + tRNA(Lys) <=> AMP + Diphosphate + L-Lysyl-tRNA (R03658, EC 6.1.1.6). Catalysed by lysyl-tRNA synthetase, class II: 125763454, LysRS (125774639).
L-Methionine => L-Methionyl-tRNA. ATP + L-Methionine + tRNA(Met) <=> AMP + Diphosphate + L-Methionyl-tRNA (R03659, EC 6.1.1.10). Catalysed by methionyl-tRNA synthetase: MetRS-m (125763314), MetRS (125763383).
L-Methionyl-tRNA + 10-Formyltetrahydrofolate <=> Tetrahydrofolate + N-Formylmethionyl-tRNA (R03940, EC 2.1.2.9). Catalysed by methionyl-tRNA formyltransferase: 125761757.
L-Phenylalanine => L-Phenylalanyl-tRNA(Phe). ATP + L-Phenylalanine + tRNA(Phe) <=> AMP + Diphosphate + L-Phenylalanyl-tRNA(Phe) (R03660, EC 6.1.1.20). Catalysed by phenylalanyl-tRNA synthetase alpha chain: alpha-PheRS (125763282), PheRS-m (125768387); phenylalanyl-tRNA synthetase beta chain: beta-PheRS (125762911).
L-Proline => L-Prolyl-tRNA(Pro). ATP + L-Proline + tRNA(Pro) <=> AMP + Diphosphate + L-Prolyl-tRNA(Pro) (R03661, EC 6.1.1.15). Catalysed by prolyl-tRNA synthetase: ProRS-m (125761714); bifunctional glutamyl/prolyl-tRNA synthetase: GluProRS (125764665).
L-Serine => L-Seryl-tRNA(Ser). ATP + L-Serine + tRNA(Ser) <=> AMP + Diphosphate + L-Seryl-tRNA(Ser) (R03662, EC 6.1.1.11). Catalysed by seryl-tRNA synthetase: Slimp (125761285), SerRS (125764059), SerRS-m (125775078).
L-Threonine => L-Threonyl-tRNA(Thr). ATP + L-Threonine + tRNA(Thr) <=> AMP + Diphosphate + L-Threonyl-tRNA(Thr) (R03663, EC 6.1.1.3). Catalysed by threonyl-tRNA synthetase: ThrRS (125764474).
L-Tryptophan => L-Tryptophanyl-tRNA(Trp). ATP + L-Tryptophan + tRNA(Trp) <=> AMP + Diphosphate + L-Tryptophanyl-tRNA(Trp) (R03664, EC 6.1.1.2). Catalysed by tryptophanyl-tRNA synthetase: TrpRS (125762498), TrpRS-m (125768404).
L-Valine => L-Valyl-tRNA(Val). ATP + L-Valine + tRNA(Val) <=> AMP + Diphosphate + L-Valyl-tRNA(Val) (R03665, EC 6.1.1.9). Catalysed by valyl-tRNA synthetase: ValRS-m (125767610), ValRS (125772341).
L-Aspartate => L-Aspartyl-tRNA(Asp). tRNA(Asp) + L-Aspartate + ATP <=> L-Aspartyl-tRNA(Asp) + Diphosphate + AMP (R05577, EC 6.1.1.12). Catalysed by aspartyl-tRNA synthetase: AspRS-m (125763420); aspartyl-tRNA synthetase: AspRS (125771525).
L-Glutamate => L-Glutamyl-tRNA(Glu). tRNA(Glu) + L-Glutamate + ATP <=> L-Glutamyl-tRNA(Glu) + Diphosphate + AMP (R05578, EC 6.1.1.17). Catalysed by glutamyl-tRNA synthetase: GluRS-m (125765031); bifunctional glutamyl/prolyl-tRNA synthetase: GluProRS.
L-Serine => L-Seryl-tRNA(Sec). ATP + L-Serine + tRNA(Sec) <=> AMP + Diphosphate + L-Seryl-tRNA(Sec) (R08218, EC 6.1.1.11). Catalysed by seryl-tRNA synthetase: Slimp, SerRS, SerRS-m.
L-Seryl-tRNA(Sec) => O-Phosphoseryl-tRNA(Sec). L-Seryl-tRNA(Sec) + ATP <=> O-Phosphoseryl-tRNA(Sec) + ADP (R08223, EC 2.7.1.164). Catalysed by O-phosphoseryl-tRNA(Sec) kinase: Pstk (125770701).
O-Phosphoseryl-tRNA(Sec) => L-Selenocysteinyl-tRNA(Sec). O-Phosphoseryl-tRNA(Sec) + Selenophosphoric acid + H2O <=> L-Selenocysteinyl-tRNA(Sec) + 2 Orthophosphate (R08224, EC 2.9.1.2). Catalysed by O-phospho-L-seryl-tRNASec:L-selenocysteinyl-tRNA synthase: 125762914.

[Other genes on the map]
NMC46_mgt12 (76054175): tRNA-Ala [K14218]
NMC46_mgt11 (76054158): tRNA-Arg [K14219]
NMC46_mgt13 (76054176): tRNA-Asn [K14220]
NMC46_mgt05 (76054168): tRNA-Cys [K14222]
NMC46_mgt02 (76054165): tRNA-Gln [K14223]
NMC46_mgt15 (76054178): tRNA-Glu [K14224]
NMC46_mgt10 (76054157): tRNA-Gly [K14225]
NMC46_mgt17 (76054159): tRNA-His [K14226]
NMC46_mgt01 (76054188): tRNA-Ile [K14227]
NMC46_mgt07 (76054153): tRNA-Leu [K14228]
NMC46_mgt21 (76054164): tRNA-Leu [K14228]
NMC46_mgt08 (76054154): tRNA-Lys [K14229]
NMC46_mgt03 (76054166): tRNA-Met [K14230]
NMC46_mgt16 (76054179): tRNA-Phe [K14231]
NMC46_mgt19 (76054182): tRNA-Pro [K14232]
NMC46_mgt20 (76054163): tRNA-Ser [K14233]
NMC46_mgt14 (76054177): tRNA-Ser [K14233]
NMC46_mgt18 (76054161): tRNA-Thr [K14234]
NMC46_mgt04 (76054152): tRNA-Trp [K14235]
NMC46_mgt06 (76054169): tRNA-Tyr [K14236]
NMC46_mgt22 (76054186): tRNA-Val [K14237]
